Amyotrophic lateral sclerosis - Acinonyx jubatus (cheetah)
KEGG pathway aju05014
Organism: Acinonyx jubatus (cheetah) (Eukaryotes > Animals > Mammals > Carnivora)
Projected from a reference pathway through KEGG orthologs, so not all of it need apply to this organism.
Class: Human Diseases > Neurodegenerative disease

Interactions and regulation (reference wiring, genes placed by orthology):
* APAF1 activates CASP9.
* CASP9 activates CASP3.
* TARDBP inhibits ND1 group (ND1, ND2, ND3, ND4, ND4L, ND5, ND6, NDUFV1, NDUFV2, NDUFV3, NDUFA2, NDUFA3, NDUFA5, NDUFA6, NDUFA7, NDUFA8, NDUFA9, NDUFA10, NDUFAB1, NDUFA11, NDUFA13, NDUFB1, NDUFB2, NDUFB3, NDUFB4, NDUFB5, NDUFB6, NDUFB7, NDUFB8, NDUFB9, NDUFB10, NDUFB11, NDUFS1, NDUFS2, NDUFS3, NDUFS4, NDUFS5, NDUFS6, NDUFS7, NDUFS8, NDUFC1, NDUFC2).
* BCL2L1 has lost its interaction with 106973875 [CYC] group (106973875 [CYC], 106982840 [CYC], 106986613 [CYC], 128316364 [CYC]).
* 106973875 [CYC] group activates CASP9.
* BAX indirectly activates 106973875 [CYC] group.
* BAD indirectly activates 106973875 [CYC] group.
* BCL2 binds SOD1.
* SOD1 activates Superoxide/Hydrogen peroxide/Peroxynitrite.
* SOD1 inhibits BCL2 and VDAC1.
* SOD1 indirectly inhibits SDHA group (SDHA, SDHB, SDHC, SDHD) and COX3 group (COX3, COX1, COX2, 106986011 [COX4], 106971690 [COX6A], 106976368 [COX6A], 106979089 [COX6A], 113593345 [COX6B], 106980041 [COX6C], 106980214 [COX7A], 106978596 [COX7C], 106981758 [COX8]).
* Superoxide/Hydrogen peroxide/Peroxynitrite inhibits SLC1A2.
* BCL2 has lost its interaction with 106973875 [CYC] group.
* ALS2 binds RAC1.
* ALS2 has lost its interaction with RAB5A.
* NOS2 activates Nitric oxide.
* PINK1 activates PRKN.
* The complex of TBK1 + TANK activates SMCR8 by phosphorylation.
* The complex of TBK1 + TANK has lost its interaction with OPTN and SQSTM1.
* SQSTM1 has lost its interaction with MAP1LC3B group (MAP1LC3B, MAP1LC3C, MAP1LC3A, 106972090 [MAP1LC], 106975556 [MAP1LC]).
* OPTN has lost its interaction with MAP1LC3B group.
* MTOR inhibits the complex of ULK1/ULK2 + ATG13 + RB1CC1 + ATG101 by phosphorylation.
* The complex of C9orf72 + WDR41 + SMCR8 activates RAB8A/RAB39B.
* RAB1A has lost its interaction with C9orf72.
* C9orf72 has lost its interaction with the complex of ULK1/ULK2 + ATG13 + RB1CC1 + ATG101.
* AMBRA1 activates the complex of BECN1/BECN2 + PIK3R4 + NRBF2 + PIK3C3 + ATG14 by phosphorylation.
* The complex of BECN1/BECN2 + PIK3R4 + NRBF2 + PIK3C3 + ATG14 activates 1-Phosphatidyl-1D-myo-inositol 3-phosphate.
* 1-Phosphatidyl-1D-myo-inositol 3-phosphate activates WIPI1/WIPI2.
* ATG2A/ATG2B binds WIPI1/WIPI2.
* SOD1 inhibits the complex of PSMA6 group (PSMA6, PSMA2, PSMA4, PSMA7, PSMA8, PSMA5, PSMA1, PSMA3, PSMB6, PSMB7, PSMB3, PSMB2, PSMB5, PSMB1, PSMB4) + PSMC2 group (PSMC2, PSMC1, PSMC4, PSMC6, PSMC3, PSMC5, PSMD2, PSMD1, PSMD3, PSMD9, PSMD12, PSMD11, PSMD6, PSMD7, PSMD13, PSMD4, PSMD14, PSMD8, ADRM1, SEM1, 113598549 [SHFM1]) by phosphorylation.
* SOD1 has lost its interaction with PPP3CB group (PPP3CB, PPP3CC, PPP3CA, PPP3R1, PPP3R2).
* SOD1 inhibits DERL1.
* PPP3CB group has lost its interaction with TARDBP.
* TARDBP indirectly inhibits the complex of PSMA6 group + PSMC2 group.
* The complex of ULK1/ULK2 + ATG13 + ATG101 activates the complex of BECN1/BECN2 + PIK3R4 + NRBF2 + PIK3C3 + ATG14 by phosphorylation.
* NCBP1 binds RNA.
* NXF1 group (NXF1, NXF3, 106974091 [NXF], 106976278 [NXF], 106988798 [NXF]) binds RNA.
* ALYREF binds RNA.
* NXT2/NXT1 binds RNA.
* SRSF3/SRSF7 binds RNA.
* The complex of PRKN + HDAC6 activates TARDBP by ubiquitination.
* TARDBP has lost its interaction with RNA.
* FUS has lost its interaction with RNA.
* HNRNPA3 group (HNRNPA3, HNRNPA1, HNRNPA2B1, 106978860 [HNRNPA1_3]) has lost its interaction with RNA.
* L-Glutamate activates GRIA1 group (GRIA1, GRIA2, GRIN1, GRIN2A, GRIN2B, GRIN2C, GRIN2D).
* SOD1 inhibits HSPA5 by phosphorylation.
* HSPA5 inhibits ATF6, ERN1 and EIF2AK3 by phosphorylation.
* ERN1 activates XBP1 and TRAF2.
* TRAF2 activates MAP3K5 and 106976502 [CASP12].
* ATF6 induces expression of DDIT3.
* EIF2AK3 activates EIF2S1.
* EIF2S1 activates ATF4.
* ATF4 induces expression of DDIT3.
* CHCHD10 has lost its interaction with TARDBP.
* VAPB inhibits ATF6 by phosphorylation.
* TNF activates TNFRSF1A/TNFRSF1B.
* TNFRSF1A/TNFRSF1B activates DAXX.
* DAXX activates MAP3K5.
* MAP3K5 activates MAP2K3 and MAP2K6 by phosphorylation.
* MAP2K6 activates MAPK14 group (MAPK14, MAPK13, MAPK12, MAPK11) by phosphorylation.
* MAPK14 group phosphorylates NEFL, NEFM and NEFH.
* NEFH inhibits KIF5C group (KIF5C, KIF5A, KIF5B, KLC3, KLC4).
* NEFM inhibits KIF5C group.
* NEFL inhibits KIF5C group.
* MAP2K3 activates MAPK14 group by phosphorylation.
* NOS1 activates Nitric oxide.
* NRG2 group (NRG2, NRG3, NRG4, 106966574 [NRG1]) has lost its interaction with ERBB4.
* Copper activates SOD1.
* SOD1 activates Hydrogen peroxide.
* GPX3 group (GPX3, GPX2, GPX1, GPX8, GPX7, GPX6, 106989578 [gpx]) activates H2O.
* CAT activates H2O.
* SOD1 activates Hydroxyl radical.
* Hydroxyl radical inhibits NEFL, NEFM and NEFH.
* SOD1 inhibits NEFL.
* PRPH binds NEFL, NEFM and NEFH.
* SOD1 inhibits the complex of HAP1 + DCTN1 group (DCTN1, DCTN2, DCTN3, DCTN4, DCTN5, DCTN6, ACTR1A, ACTR1B, ACTR10) + DNAH3 group (DNAH3, DNAH10, DNALI1, DNAI1, DNAI2, DNAL1, DNAL4).

Genes:
* SDHA (106988566): succinate dehydrogenase [ubiquinone] flavoprotein subunit, mitochondrial isoform X1 [K00234; EC 1.3.5.1]
* SDHB (106975612): succinate dehydrogenase [ubiquinone] iron-sulfur subunit, mitochondrial isoform X1 [K00235; EC 1.3.5.1]
* SDHC (106978541): succinate dehydrogenase (ubiquinone) cytochrome b560 subunit [K00236]
* SDHD (106984276): succinate dehydrogenase (ubiquinone) membrane anchor subunit [K00237]
* 106975763: cytochrome b-c1 complex subunit Rieske, mitochondrial [K00411; EC 7.1.1.8]
* CYTB (2654014): ubiquinol-cytochrome c reductase cytochrome b subunit [K00412]
* 106965683: ubiquinol-cytochrome c reductase cytochrome c1 subunit [K00413]
* 106979218: cytochrome b-c1 complex subunit 1, mitochondrial isoform X1 [K00414]
* 106970509: cytochrome b-c1 complex subunit 2, mitochondrial [K00415]
* 106973356: ubiquinol-cytochrome c reductase subunit 6 [K00416]
* 106983863: ubiquinol-cytochrome c reductase subunit 7 [K00417]
* 106970708: ubiquinol-cytochrome c reductase subunit 8 [K00418]
* 106985465: ubiquinol-cytochrome c reductase subunit 9 [K00419]
* 106983706: ubiquinol-cytochrome c reductase subunit 10 [K00420]
* GPX3 (106967653): glutathione peroxidase 3 [K00432; EC 1.11.1.9]
* GPX2 (106971336): glutathione peroxidase 2 [K00432; EC 1.11.1.9]
* GPX1 (106979275): glutathione peroxidase 1 [K00432; EC 1.11.1.9]
* GPX8 (106987318): probable glutathione peroxidase 8 isoform X1 [K00432; EC 1.11.1.9]
* GPX7 (106987882): glutathione peroxidase 7 isoform X1 [K00432; EC 1.11.1.9]
* GPX6 (106989577): glutathione peroxidase 6 isoform X1 [K00432; EC 1.11.1.9]
* 106989578: epididymal secretory glutathione peroxidase [K00432; EC 1.11.1.9]
* PIK3C3 (106972936): phosphatidylinositol 3-kinase catalytic subunit type 3 [K00914; EC 2.7.1.137]
* APAF1 (106973746): apoptotic protease-activating factor [K02084]
* ATP8 (2654016): F-type H+-transporting ATPase subunit 8 [K02125]
* ATP6 (2654017): F-type H+-transporting ATPase subunit a [K02126]
* ATP5PB (106969635): F-type H+-transporting ATPase subunit b [K02127]
* ATP5MC3 (106988091): ATP synthase F(0) complex subunit C3, mitochondrial [K02128]
* ATP5PF (106983463): F-type H+-transporting ATPase subunit 6 [K02131]
* ATP5F1A (106972958): F-type H+-transporting ATPase subunit alpha [K02132]
* ATP5F1B (106986914): ATP synthase subunit beta, mitochondrial [K02133; EC 7.1.2.2]
* ATP5F1D (106983723): F-type H+-transporting ATPase subunit delta [K02134]
* ATP5F1E (106969917): F-type H+-transporting ATPase subunit epsilon [K02135]
* 113603003: F-type H+-transporting ATPase subunit epsilon [K02135]
* ATP5F1C (106981258): F-type H+-transporting ATPase subunit gamma [K02136]
* ATP5PO (106966448): F-type H+-transporting ATPase subunit O [K02137]
* ATP5PD (106987799): F-type H+-transporting ATPase subunit d [K02138]
* BAD (106981699): Bcl-2-antagonist of cell death [K02158]
* BAX (106988699): apoptosis regulator BAX [K02159]
* BCL2 (106985187): apoptosis regulator Bcl-2 [K02161]
* CASP3 (106979326): caspase-3 isoform X3 [K02187; EC 3.4.22.56]
* COX1 (2654020): cytochrome c oxidase subunit I [K02256; EC 7.1.1.9]
* COX2 (2654015): cytochrome c oxidase subunit 2 [K02261]
* COX3 (2654021): cytochrome c oxidase subunit 3 [K02262]
* 106986011: cytochrome c oxidase subunit 4 isoform 2, mitochondrial isoform X2 [K02263]
* 106971690: cytochrome c oxidase subunit 6A1, mitochondrial [K02266]
* 106976368: cytochrome c oxidase subunit 6A1, mitochondrial-like [K02266]
* 106979089: cytochrome c oxidase subunit 6A2, mitochondrial [K02266]
* 113593345: cytochrome c oxidase subunit 6B2 isoform X1 [K02267]
* 106980041: cytochrome c oxidase subunit 6c [K02268]
* 106980214: cytochrome c oxidase subunit 7A2, mitochondrial [K02270]
* 106978596: cytochrome c oxidase subunit 7c [K02272]
* 106981758: cytochrome c oxidase subunit 8 [K02273]
* DAXX (106976080): death domain-associated protein 6 [K02308]
* PSMA1 (106989118): proteasome subunit alpha type-1 isoform X1 [K02725; EC 3.4.25.1]
* PSMA2 (106977742): proteasome subunit alpha type-2 [K02726; EC 3.4.25.1]
* PSMA3 (106974593): proteasome subunit alpha type-3 [K02727; EC 3.4.25.1]
* PSMA4 (106988494): proteasome subunit alpha type-4 [K02728; EC 3.4.25.1]
* PSMA5 (106977738): proteasome subunit alpha type-5 [K02729; EC 3.4.25.1]
* PSMA6 (106965510): proteasome subunit alpha type-6 isoform X1 [K02730; EC 3.4.25.1]
* PSMA7 (106969910): proteasome subunit alpha type-7 [K02731; EC 3.4.25.1]
* PSMA8 (106978472): proteasome subunit alpha-type 8 [K02731; EC 3.4.25.1]
* PSMB1 (106978656): proteasome subunit beta type-1 [K02732; EC 3.4.25.1]
* PSMB2 (106973239): proteasome subunit beta type-2 isoform X1 [K02734; EC 3.4.25.1]
* PSMB3 (106980496): proteasome subunit beta type-3 [K02735; EC 3.4.25.1]
* PSMB4 (106979577): proteasome subunit beta type-4 [K02736; EC 3.4.25.1]
* PSMB5 (106988237): proteasome subunit beta type-5 [K02737; EC 3.4.25.1]
* PSMB6 (106972399): proteasome subunit beta type-6 [K02738; EC 3.4.25.1]
* PSMB7 (106965316): proteasome subunit beta type-7 [K02739; EC 3.4.25.1]
* PSMD2 (106983801): 26S proteasome regulatory subunit N1 [K03028]
* PSMD4 (106980012): 26S proteasome regulatory subunit N10 [K03029]
* PSMD14 (106984610): 26S proteasome non-ATPase regulatory subunit 14 [K03030]
* PSMD8 (106980253): 26S proteasome regulatory subunit N12 [K03031]
* PSMD1 (106989227): 26S proteasome regulatory subunit N2 [K03032]
* PSMD3 (106980540): 26S proteasome regulatory subunit N3 [K03033]
* PSMD12 (106975332): 26S proteasome regulatory subunit N5 [K03035]
* PSMD11 (106985242): 26S proteasome regulatory subunit N6 [K03036]
* PSMD6 (106968826): 26S proteasome regulatory subunit N7 [K03037]
* PSMD7 (106972200): 26S proteasome regulatory subunit N8 [K03038]
* PSMD13 (106987956): 26S proteasome regulatory subunit N9 [K03039]
* PSMC2 (106972735): 26S proteasome regulatory subunit T1 [K03061]
* PSMC1 (106989365): 26S proteasome regulatory subunit 4 [K03062]
* PSMC4 (106979635): 26S proteasome regulatory subunit T3 [K03063]
* PSMC6 (106981963): 26S proteasome regulatory subunit T4 [K03064]
* PSMC3 (106978017): 26S proteasome regulatory subunit T5 [K03065]
* PSMC5 (106978694): 26S proteasome regulatory subunit T6 [K03066]
* TNF (106983958): tumor necrosis factor superfamily, member 2 [K03156]
* TNFRSF1A (106965450): tumor necrosis factor receptor superfamily member 1A [K03158]
* TRAF2 (106989490): TNF receptor-associated factor 2 isoform X1 [K03173; EC 2.3.2.27]
* EIF2S1 (106971552): eukaryotic translation initiation factor 2 subunit 1 [K03237]
* CAT (106976931): catalase [K03781; EC 1.11.1.6]
* ND1 (2654018): NADH dehydrogenase subunit 1 [K03878; EC 7.1.1.2]
* ND2 (2654019): NADH dehydrogenase subunit 2 [K03879; EC 7.1.1.2]
* ND3 (2654022): NADH dehydrogenase subunit 3 [K03880; EC 7.1.1.2]
* ND4 (2654024): NADH dehydrogenase subunit 4 [K03881; EC 7.1.1.2]
* ND4L (2654023): NADH dehydrogenase subunit 4L [K03882; EC 7.1.1.2]
* ND5 (2654012): NADH dehydrogenase subunit 5 [K03883; EC 7.1.1.2]
* ND6 (2654013): NADH dehydrogenase subunit 6 [K03884; EC 7.1.1.2]
* NDUFS1 (106976705): NADH-ubiquinone oxidoreductase 75 kDa subunit, mitochondrial [K03934; EC 7.1.1.2]
* NDUFS2 (106978535): NADH dehydrogenase [ubiquinone] iron-sulfur protein 2, mitochondrial [K03935; EC 7.1.1.2]
* NDUFS3 (106978014): NADH dehydrogenase [ubiquinone] iron-sulfur protein 3, mitochondrial [K03936; EC 7.1.1.2]
* NDUFS4 (106987822): NADH dehydrogenase (ubiquinone) Fe-S protein 4 [K03937]
* NDUFS5 (106973277): NADH dehydrogenase (ubiquinone) Fe-S protein 5 [K03938]
* NDUFS6 (106985116): NADH dehydrogenase (ubiquinone) Fe-S protein 6 [K03939]
* NDUFS7 (106983725): NADH dehydrogenase [ubiquinone] iron-sulfur protein 7, mitochondrial [K03940; EC 7.1.1.2]
* NDUFS8 (106971093): NADH dehydrogenase [ubiquinone] iron-sulfur protein 8, mitochondrial isoform X1 [K03941; EC 7.1.1.2]
* NDUFV1 (106971097): NADH dehydrogenase [ubiquinone] flavoprotein 1, mitochondrial [K03942; EC 7.1.1.2]
* NDUFV2 (106965538): NADH dehydrogenase [ubiquinone] flavoprotein 2, mitochondrial [K03943; EC 7.1.1.2]
* NDUFV3 (106985643): NADH dehydrogenase (ubiquinone) flavoprotein 3 [K03944]
* NDUFA2 (106967613): NADH dehydrogenase (ubiquinone) 1 alpha subcomplex subunit 2 [K03946]
* NDUFA3 (106980905): NADH dehydrogenase (ubiquinone) 1 alpha subcomplex subunit 3 [K03947]
* NDUFA5 (106970647): NADH dehydrogenase (ubiquinone) 1 alpha subcomplex subunit 5 [K03949]
* NDUFA6 (106979939): NADH dehydrogenase (ubiquinone) 1 alpha subcomplex subunit 6 [K03950]
* NDUFA7 (106970812): NADH dehydrogenase (ubiquinone) 1 alpha subcomplex subunit 7 [K03951]
* NDUFA8 (106986639): NADH dehydrogenase (ubiquinone) 1 alpha subcomplex subunit 8 [K03952]
* NDUFA9 (106965376): NADH dehydrogenase (ubiquinone) 1 alpha subcomplex subunit 9 [K03953]
* NDUFA10 (106984576): NADH dehydrogenase (ubiquinone) 1 alpha subcomplex subunit 10 [K03954]
* NDUFAB1 (106970452): NADH dehydrogenase (ubiquinone) 1 alpha/beta subcomplex 1, acyl-carrier protein [K03955]
* NDUFA11 (106975443): NADH dehydrogenase (ubiquinone) 1 alpha subcomplex subunit 11 [K03956]
* NDUFB1 (106987907): NADH dehydrogenase (ubiquinone) 1 beta subcomplex subunit 1 [K03957]
* NDUFB2 (106970440): NADH dehydrogenase (ubiquinone) 1 beta subcomplex subunit 2 [K03958]
* NDUFB3 (106987992): NADH dehydrogenase (ubiquinone) 1 beta subcomplex subunit 3 [K03959]
* NDUFB4 (106975429): NADH dehydrogenase (ubiquinone) 1 beta subcomplex subunit 4 [K03960]
* NDUFB5 (106973888): NADH dehydrogenase (ubiquinone) 1 beta subcomplex subunit 5 [K03961]
* NDUFB6 (106976043): NADH dehydrogenase (ubiquinone) 1 beta subcomplex subunit 6 [K03962]
* NDUFB7 (113596581): NADH dehydrogenase (ubiquinone) 1 beta subcomplex subunit 7 [K03963]
* NDUFB8 (106966869): NADH dehydrogenase (ubiquinone) 1 beta subcomplex subunit 8 [K03964]
* NDUFB9 (106986567): NADH dehydrogenase (ubiquinone) 1 beta subcomplex subunit 9 [K03965]
* NDUFB10 (106982778): NADH dehydrogenase (ubiquinone) 1 beta subcomplex subunit 10 [K03966]
* NDUFC1 (106976195): NADH dehydrogenase (ubiquinone) 1 subunit C1 [K03967]
* NDUFC2 (106980810): NADH dehydrogenase (ubiquinone) 1 subunit C2 [K03968]
* PPP3CB (106970974): serine/threonine-protein phosphatase 2B catalytic subunit beta isoform isoform X1 [K04348; EC 3.1.3.16]
* PPP3CC (106981120): serine/threonine-protein phosphatase 2B catalytic subunit gamma isoform isoform X1 [K04348; EC 3.1.3.16]
* PPP3CA (106982482): protein phosphatase 3 catalytic subunit alpha isoform X1 [K04348; EC 3.1.3.16]
* ATF4 (106979942): cyclic AMP-dependent transcription factor ATF-4 [K04374]
* RAC1 (106982604): ras-related C3 botulinum toxin substrate 1 isoform X2 [K04392]
* CASP9 (106975594): caspase-9 isoform X1 [K04399; EC 3.4.22.62]
* MAP3K5 (106983673): mitogen-activated protein kinase kinase kinase 5 isoform X1 [K04426; EC 2.7.11.25]
* MAP2K3 (106981449): dual specificity mitogen-activated protein kinase kinase 3 [K04432; EC 2.7.12.2]
* MAP2K6 (106988444): dual specificity mitogen-activated protein kinase kinase 6 isoform X1 [K04433; EC 2.7.12.2]
* MAPK14 (106972759): mitogen-activated protein kinase 14 isoform X1 [K04441; EC 2.7.11.24]
* MAPK13 (106972806): mitogen-activated protein kinase 13 isoform X1 [K04441; EC 2.7.11.24]
* MAPK12 (106987636): mitogen-activated protein kinase 12 isoform X1 [K04441; EC 2.7.11.24]
* MAPK11 (106987637): mitogen-activated protein kinase 11 isoform X1 [K04441; EC 2.7.11.24]
* TP53 (106972437): tumor protein p53 [K04451]
* DDIT3 (106975861): DNA damage-inducible transcript 3 protein [K04452]
* UBQLN3 (106966094): ubiquilin-3 [K04523]
* UBQLN2 (106972514): ubiquilin-2 [K04523]
* UBQLN1 (106978590): ubiquilin-1 isoform X1 [K04523]
* UBQLN4 (106981512): ubiquilin-4 isoform X2 [K04523]
* PRKN (106985022): E3 ubiquitin-protein ligase parkin isoform X1 [K04556; EC 2.3.2.31]
* SOD1 (113594397): superoxide dismutase [Cu-Zn] [K04565; EC 1.15.1.1]
* CCS (106971195): copper chaperone for superoxide dismutase [K04569]
* BCL2L1 (106986010): Bcl-2-like 1 (apoptosis regulator Bcl-X) [K04570]
* NEFL (106966531): neurofilament light polypeptide [K04572]
* NEFM (106966568): neurofilament medium polypeptide (neurofilament 3) [K04573]
* NEFH (106985448): neurofilament heavy polypeptide [K04574]
* ALS2 (106978269): amyotrophic lateral sclerosis 2 protein [K04575]
* HAP1 (106972559): LOW QUALITY PROTEIN: huntingtin-associated protein 1 [K04647]
* DCTN1 (106988582): dynactin subunit 1 isoform X3 [K04648]
* BID (106968455): BH3 interacting domain death agonist [K04726]
* 106976502: caspase-12-like isoform X1 [K04741; EC 3.4.22.-]
* ITPR3 (106976077): inositol 1,4,5-triphosphate receptor type 3 [K04960]
* ERBB4 (106974147): receptor tyrosine-protein kinase erbB-4 isoform X1 [K05085; EC 2.7.10.1]
* TNFRSF1B (106988169): tumor necrosis factor receptor superfamily member 1B [K05141]
* GRIA1 (106967642): glutamate receptor 1 isoform X1 [K05197]
* GRIA2 (106986586): glutamate receptor 2 isoform X3 [K05198]
* GRIN1 (106989187): glutamate receptor ionotropic, NMDA 1 [K05208]
* GRIN2A (106989347): glutamate receptor ionotropic, NMDA 2A [K05209]
* GRIN2B (106965657): glutamate receptor ionotropic, NMDA 2B [K05210]
* GRIN2C (106987730): glutamate receptor ionotropic, NMDA 2C [K05211]
* GRIN2D (106986956): glutamate receptor ionotropic, NMDA 2D [K05212]
* TBK1 (106981360): serine/threonine-protein kinase TBK1 isoform X1 [K05410; EC 2.7.11.10]
* 106966574: neuregulin 1 [K05455]
* NRG2 (106968457): neuregulin 2 [K05456]
* NRG3 (106970468): neuregulin 3 [K05457]
* NRG4 (106983574): neuregulin 4 [K05458]
* SLC1A2 (106976935): solute carrier family 1 (glial high affinity glutamate transporter), member 2 [K05613]
* PINK1 (106987997): serine/threonine-protein kinase PINK1, mitochondrial [K05688; EC 2.7.11.1]
* ACTB (106984514): actin, cytoplasmic 1 [K05692]
* ACTG1 (106987399): actin, cytoplasmic 2 [K05692]
* PFN1 (106972488): profilin-1 [K05759]
* PFN2 (106975168): profilin-2 isoform X1 [K05759]
* PFN3 (106975371): profilin-3 [K05759]
* 106983161: profilin-1-like [K05759]
* PFN4 (106986692): profilin-4 [K05759]
* VDAC1 (106984918): voltage-dependent anion channel protein 1 [K05862]
* PPP3R1 (106967692): serine/threonine-protein phosphatase 2B regulatory subunit [K06268]
* PPP3R2 (106972076): serine/threonine-protein phosphatase 2B regulatory subunit [K06268]
* ADRM1 (106969932): 26S proteasome regulatory subunit N13 [K06691]
* PSMD9 (106967553): 26S proteasome regulatory subunit N4 [K06693]
* MTOR (106984907): serine/threonine-protein kinase mTOR isoform X2 [K07203; EC 2.7.11.1]
* TUBA8 (106968459): tubulin alpha-8 chain [K07374]
* TUBA1B (106969282): tubulin alpha-1B chain [K07374]
* 106969284: tubulin alpha-1A chain [K07374]
* 106969285: tubulin alpha-1C chain isoform X1 [K07374]
* TUBA4A (106970047): tubulin alpha-4A chain [K07374]
* 106972801: LOW QUALITY PROTEIN: tubulin alpha-8 chain [K07374]
* 106983635: tubulin alpha-3 chain [K07374]
* TUBAL3 (106988132): tubulin alpha chain-like 3 isoform X2 [K07374]
* 128313779: tubulin alpha-3 chain [K07374]
* TUBB (106966617): tubulin beta chain [K07375]
* TUBB1 (106969918): tubulin beta-1 chain isoform X1 [K07375]
* 106973526: tubulin beta-3 chain [K07375]
* TUBB4A (106975433): tubulin beta-4A chain [K07375]
* TUBB2A (106976143): tubulin beta-2A chain isoform X1 [K07375]
* 106976166: tubulin beta-2B chain [K07375]
* TUBB6 (106981467): tubulin beta-6 chain isoform X1 [K07375]
* TUBB4B (106989054): tubulin beta-4B chain [K07375]
* PRPH (106969326): peripherin [K07607]
* RAB1A (106976239): ras-related protein Rab-1A [K07874]
* RAB5A (106981292): ras-related protein Rab-5A isoform X1 [K07887]
* RAB8A (106985924): ras-related protein Rab-8A [K07901]
* RAB39B (106984423): ras-related protein Rab-39B [K07925]
* ULK2 (106981411): serine/threonine-protein kinase ULK2 isoform X1 [K08269; EC 2.7.11.1]
* ATG13 (106978034): autophagy-related protein 13 isoform X1 [K08331]
* PIK3R4 (106971603): phosphoinositide 3-kinase regulatory subunit 4 [K08333; EC 2.7.11.1]
* BECN1 (106972618): beclin-1 isoform X1 [K08334]
* BECN2 (106975548): beclin-2 [K08334]
* 106973875: cytochrome c [K08738]
* 106982840: cytochrome c [K08738]
* 106986613: cytochrome c [K08738]
* 128316364: cytochrome c [K08738]
* ERN1 (106978670): serine/threonine-protein kinase/endoribonuclease IRE1 isoform X1 [K08852; EC 2.7.11.1, 3.1.26.-]
* EIF2AK3 (106978143): eukaryotic translation initiation factor 2-alpha kinase 3 isoform X1 [K08860; EC 2.7.11.1]
* XBP1 (106985439): LOW QUALITY PROTEIN: X-box-binding protein 1 [K09027]
* ATF6 (106986766): cyclic AMP-dependent transcription factor ATF-6 alpha [K09054]
* TPR (106967082): nucleoprotein TPR [K09291]
* HSPA5 (106965381): endoplasmic reticulum chaperone BiP [K09490; EC 5.6.1.10]
* KIF5C (106971520): kinesin heavy chain [K10396; EC 5.6.1.3]
* KIF5A (106975864): kinesin heavy chain isoform X1 [K10396; EC 5.6.1.3]
* KIF5B (106977160): kinesin-1 heavy chain isoform X1 [K10396; EC 5.6.1.3]
* KLC3 (106973599): kinesin light chain 3 isoform X1 [K10407]
* KLC4 (106974035): kinesin light chain 4 [K10407]
* DNAH3 (106970519): dynein axonemal heavy chain 3 [K10408]
* DNAH10 (106978356): dynein axonemal heavy chain 10 isoform X1 [K10408]
* DNAI1 (106975826): dynein axonemal intermediate chain 1 [K10409]
* DNALI1 (106973260): dynein axonemal light intermediate chain 1 [K10410]
* DNAL1 (106974441): dynein axonemal light chain 1 [K10411]
* DNAL4 (106981085): dynein axonemal light chain 4 [K10412]
* DCTN2 (106975863): dynactin 2 [K10424]
* DCTN3 (106975746): dynactin 3 [K10425]
* DCTN4 (106985403): dynactin 4 [K10426]
* DCTN5 (106970496): dynactin 5 [K10427]
* DCTN6 (106966559): dynactin 6 [K10428]
* 106972090: microtubule-associated proteins 1A/1B light chain 3B-like [K10435]
* MAP1LC3B (106973543): microtubule-associated proteins 1A/1B light chain 3B [K10435]
* 106975556: microtubule-associated proteins 1A/1B light chain 3C-like [K10435]
* MAP1LC3C (106975561): microtubule-associated proteins 1A/1B light chain 3C [K10435]
* MAP1LC3A (113602522): microtubule-associated proteins 1A/1B light chain 3A [K10435]
* SETX (106985346): probable helicase senataxin isoform X1 [K10706; EC 5.6.2.5, 5.6.2.3]
* VAPB (106988532): vesicle-associated membrane protein-associated protein B/C isoform X1 [K10707]
* SEM1 (106970010): 26S proteasome complex subunit SEM1 [K10881]
* SEM1 (106988833): LOW QUALITY PROTEIN: 26S proteasome complex subunit SEM1 [K10881]
* 113598549: 26S proteasome complex subunit SEM1-like [K10881]
* DNAI2 (106984303): dynein axonemal intermediate chain 2 [K11143]
* NDUFB11 (106972661): NADH dehydrogenase (ubiquinone) 1 beta subcomplex subunit 11 [K11351]
* NDUFA13 (106969063): NADH dehydrogenase (ubiquinone) 1 alpha subcomplex subunit 13 [K11353]
* HDAC6 (106989010): histone deacetylase 6 isoform X1 [K11407; EC 3.5.1.98]
* DERL1 (106978174): Derlin-1 [K11519]
* 106977302: E3 SUMO-protein ligase RanBP2 isoform X1 [K12172; EC 2.3.2.-]
* CHMP2B (106969434): charged multivesicular body protein 2b [K12192]
* TANK (106984620): TRAF family member-associated NF-kappa-B activator [K12650]
* 106978860: heterogeneous nuclear ribonucleoprotein A3-like [K12741]
* HNRNPA3 (106988148): heterogeneous nuclear ribonucleoprotein A3 isoform X1 [K12741]
* HNRNPA1 (106989326): heterogeneous nuclear ribonucleoprotein A1 isoform X1 [K12741]
* ALYREF (106986304): THO complex subunit 4 [K12881]
* NCBP1 (106981269): nuclear cap-binding protein subunit 1 isoform X1 [K12882]
* SRSF3 (106972798): serine/arginine-rich splicing factor 3 [K12892]
* SRSF7 (106978982): serine/arginine-rich splicing factor 7 isoform X1 [K12896]
* FUS (106979119): RNA-binding protein FUS isoform X1 [K13098]
* HNRNPA2B1 (106985503): heterogeneous nuclear ribonucleoproteins A2/B1 isoform X1 [K13158]
* MATR3 (106967874): matrin-3 isoform X1 [K13213]
* NOS1 (106971710): nitric oxide synthase, brain isoform X1 [K13240; EC 1.14.13.39]
* NOS2 (106984382): nitric oxide synthase, inducible isoform X1 [K13241; EC 1.14.13.39]
* VCP (106981284): transitional endoplasmic reticulum ATPase [K13525]
* SEC13 (106972376): protein SEC13 homolog isoform X1 [K14004]
* 106974091: nuclear RNA export factor [K14284]
* 106976278: nuclear RNA export factor [K14284]
* NXF1 (106981719): nuclear RNA export factor [K14284]
* 106988798: nuclear RNA export factor [K14284]
* NXF3 (128311416): nuclear RNA export factor [K14284]
* NXT2 (106973155): NTF2-related export protein 1/2 [K14285]
* NXT1 (106988195): NTF2-related export protein 1/2 [K14285]
* NUP50 (106967283): nuclear pore complex protein Nup50 [K14295]
* NUP153 (106974153): nuclear pore complex protein Nup153 [K14296]
* NUP98 (106966014): nuclear pore complex protein Nup98-Nup96 [K14297]
* RAE1 (106988889): mRNA export factor [K14298]
* SEH1L (106989234): nucleoporin SEH1 isoform X1 [K14299]
* NUP133 (106984292): nuclear pore complex protein Nup133 [K14300]
* NUP107 (106966346): nuclear pore complex protein Nup107 [K14301]
* NUP37 (106971903): nuclear pore complex protein Nup37 [K14302]
* NUP160 (106978008): nuclear pore complex protein Nup160 [K14303]
* NUP85 (106987767): nuclear pore complex protein Nup85 [K14304]
* NUP43 (106987187): nuclear pore complex protein Nup43 [K14305]
* NUP62 (106983122): nuclear pore complex protein Nup62 [K14306]
* NUP62CL (106984859): nuclear pore complex protein Nup62 [K14306]
* NUP58 (106988929): nucleoporin p58/p45 [K14307]
* NUP54 (106981965): nuclear pore complex protein Nup54 [K14308]
* NUP93 (106973304): nuclear pore complex protein Nup93 [K14309]
* NUP205 (106975717): nuclear pore complex protein Nup205 [K14310]
* NUP188 (106966304): nuclear pore complex protein Nup188 [K14311]
* NUP155 (106970925): nuclear pore complex protein Nup155 [K14312]
* NUP35 (106988495): nuclear pore complex protein Nup53 [K14313]
* NUP210 (106978801): nuclear pore complex protein Nup210 [K14314]
* NUP210L (106987233): nuclear pore complex protein Nup210 [K14314]
* NDC1 (106974998): nucleoporin NDC1 [K14315]
* POM121C (106980708): nuclear pore complex protein Nup121 [K14316]
* NUP214 (106985337): nuclear pore complex protein Nup214 [K14317]
* NUP88 (106972465): nuclear pore complex protein Nup88 [K14318]
* SQSTM1 (106969863): sequestosome-1 [K14381]
* ACTR1A (106966895): alpha-centractin [K16575]
* ACTR1B (106976680): beta-centractin [K16575]
* ACTR10 (106974595): actin-related protein 10 [K16576]
* ANG (106971409): angiogenin [K16631; EC 3.1.27.-]
* ANXA11 (106969698): annexin A11 [K17095]
* ANXA7 (106970972): annexin A7 isoform X1 [K17095]
* RB1CC1 (106974082): RB1-inducible coiled-coil protein 1 isoform X1 [K17589]
* ATG14 (106984342): beclin 1-associated autophagy-related key regulator [K17889]
* ATG2A (106971157): autophagy-related protein 2 homolog A isoform X1 [K17906]
* ATG2B (106972195): autophagy-related protein 2 homolog B isoform X1 [K17906]
* WIPI1 (106975308): WD repeat domain phosphoinositide-interacting protein 1 isoform X1 [K17908]
* WIPI2 (106984491): WD repeat domain phosphoinositide-interacting protein 2 [K17908]
* AMBRA1 (106978066): activating molecule in BECN1-regulated autophagy protein 1 isoform X1 [K17985]
* GLE1 (106966271): nucleoporin GLE1 [K18723]
* SPG11 (106968469): spatacsin [K19026]
* ATG101 (106986456): autophagy-related protein 101 [K19730]
* OPTN (106971030): optineurin isoform X1 [K19946]
* SIGMAR1 (106975721): sigma non-opioid intracellular receptor [K20719]
* MCU (106970956): calcium uniporter protein, mitochondrial [K20858]
* NRBF2 (106989876): nuclear receptor-binding factor 2 isoform X1 [K21246]
* ULK1 (106979514): serine/threonine-protein kinase ULK1 isoform X2 [K21357; EC 2.7.11.1]
* CHCHD10 (106988291): coiled-coil-helix-coiled-coil-helix domain-containing protein 10 [K22759]
* FIG4 (106968895): polyphosphoinositide phosphatase isoform X1 [K22913; EC 3.1.3.-]
* TARDBP (106984914): TAR DNA-binding protein 43 [K23600]
* C9orf72 (106977831): guanine nucleotide exchange factor C9orf72 homolog [K23609]
* WDR41 (106974822): WD repeat-containing protein 41 isoform X4 [K23610]
* SMCR8 (106981397): guanine nucleotide exchange protein SMCR8 [K23611]
